KBase model GCF_001078055.1: Terpenoid backbone biosynthesis
Organism: Rufibacter radiotolerans
13 reactions and 8 genes.
The model file names no subsystems; reactions are grouped by the subsystem or pathway that their identifiers have in BiGG, VMH, KEGG or MetaCyc, so a group may be only a fragment of its pathway.

reaction | equation | compartment | EC | gene rule | PMID
dimethyallyl diphosphate:NADP+ oxidoreductase | NADPH + H+ + 1-Hydroxy-2-methyl-2-butenyl 4-diphosphate => H2O + NADP + DMAPP | cytosol | 1.17.1.2 | TH63_RS14285 and TH63_RS10565 | -
Dimethylallyl-diphosphate:isopentenyl-diphosphate | Isopentenyldiphosphate + DMAPP => PPi + H+ + Geranyldiphosphate | cytosol | 2.5.1.1 | TH63_RS17665 | -
Geranyl-diphosphate:isopentenyl-diphosphate geranyltrans-transferase | Isopentenyldiphosphate + Geranyldiphosphate => PPi + H+ + Farnesyldiphosphate | cytosol | 2.5.1.10 | TH63_RS17665 | -
trans,trans-Farnesyl-diphosphate:isopentenyl-diphosphate farnesyltranstransferase | Isopentenyldiphosphate + Farnesyldiphosphate => PPi + H+ + Geranylgeranyl diphosphate | cytosol | 2.5.1.29 | TH63_RS17665 | -
Undecaprenyl diphosphate synthase | 8 Isopentenyldiphosphate + Farnesyldiphosphate <=> 8 PPi + 8 H+ + Bactoprenyl diphosphate | cytosol | 2.5.1.31 | TH63_RS16410 | -
(2E,6E)-farnesyl-diphosphate:isopentenyl-diphosphate farnesyltranstransferase (adding 3 isopentenyl units) | 3 Isopentenyldiphosphate + Farnesyldiphosphate => 3 PPi + 3 H+ + all-trans-Hexaprenyl diphosphate | cytosol | 2.5.1.83 | - | -
1-Deoxy-D-xylulose-5-phosphate isomeroreductase | NADP + 2-C-methyl-D-erythritol4-phosphate <=> NADPH + H+ + 1-deoxy-D-xylulose5-phosphate | cytosol | 1.1.1.267 | TH63_RS12400 | -
1-hydroxy-2-methyl-2-(E)-butenyl 4-diphosphate reductase (dmpp) | NADH + H+ + 1-Hydroxy-2-methyl-2-butenyl 4-diphosphate => H2O + NAD + DMAPP | cytosol | 1.17.1.2 | TH63_RS14285 and TH63_RS10565 | -
isopentenyl-diphosphate:NAD+ oxidoreductase | NADH + H+ + 1-Hydroxy-2-methyl-2-butenyl 4-diphosphate => H2O + NAD + Isopentenyldiphosphate | cytosol | 1.17.1.2 | TH63_RS14285 and TH63_RS10565 | -
CTP: 2-C-Methyl-D-erythritol 4-phosphate cytidylyltransferase | CTP + 2-C-methyl-D-erythritol4-phosphate <=> PPi + 4--cytidine5-diphospho-2-C-methyl-D-erythritol | cytosol | 2.7.7.60 | TH63_RS16115 | -
ATP:4-(Cytidine 5'-diphospho)-2-C-methyl-D-erythritol 2-phosphotransferase | ATP + 4--cytidine5-diphospho-2-C-methyl-D-erythritol <=> ADP + H+ + 2-phospho-4--cytidine5-diphospho-2-C-methyl-D-erythritol | cytosol | 2.7.1.148 | TH63_RS13870 | -
2-Phospho-4-(cytidine 5'-diphospho)-2-C-methyl-D-erythritol CMP-lyase (cyclizing) | 2-phospho-4--cytidine5-diphospho-2-C-methyl-D-erythritol <=> CMP + 2-C-methyl-D-erythritol2-4-cyclodiphosphate | cytosol | 4.6.1.12 | TH63_RS19110 | -
isopentenyl-diphosphate:NAD(P)+ oxidoreductase | NADPH + H+ + 1-Hydroxy-2-methyl-2-butenyl 4-diphosphate => H2O + NADP + Isopentenyldiphosphate | cytosol | 1.17.1.2 | TH63_RS14285 and TH63_RS10565 | -

Genes: TH63_RS14285, TH63_RS10565, TH63_RS17665, TH63_RS12400, TH63_RS19110, TH63_RS13870, TH63_RS16115, TH63_RS16410